Organism: Oryza sativa ssp. japonica
Source: MapMan bin assignment (PLAZA 5.0)

Racemase or epimerase (1):
LOC4347508

Cis-trans-isomerase (5):
LOC4326140 LOC4341804 LOC4343218 LOC4345190 LOC4350871

Intramolecular oxidoreductase (2):
- LOC4335906 (protein disulfide isomerase-like 1-2)
- LOC4344231 (xylose isomerase)

Intramolecular transferase (5):
LOC4336329 LOC4327493 LOC4339133 LOC4335655 LOC4332728

MapMan bin: Enzyme classification > EC_5 isomerases
Identifier: 50.5
Parent bin: Enzyme classification
Child terms with annotated genes: Enzyme classification > EC_5 isomerases > EC_5.1 racemase or epimerase (1); Enzyme classification > EC_5 isomerases > EC_5.2 cis-trans-isomerase (5); Enzyme classification > EC_5 isomerases > EC_5.3 intramolecular oxidoreductase (2); Enzyme classification > EC_5 isomerases > EC_5.4 intramolecular transferase (5)
